A KEGG organism pathway
Organism: Bacillus velezensis YAU B9601-Y2 (Prokaryotes > Bacteria > Bacilli > Bacillus)
Genes are placed on KEGG's reference pathway by orthology. The organism may not use every step.

## Reactions
- (3S)-3-Hydroxyadipyl-CoA => 3-Oxoadipyl-CoA. (3S)-3-Hydroxyadipyl-CoA + NAD+ <=> 3-Oxoadipyl-CoA + NADH + H+ (R06941, EC 1.1.1.157). Catalysed by 3-hydroxybutyryl-CoA dehydrogenase: mmgB (MUS_2706).
- Phenylpyruvate <=> L-Phenylalanine. L-Phenylalanine + 2-Oxoglutarate <=> Phenylpyruvate + L-Glutamate (R00694, EC 2.6.1.1, 2.6.1.9). Catalysed by aspartate aminotransferase: aspB (MUS_0648), aspB1 (MUS_2481); histidinol-phosphate aminotransferase: hisC (MUS_2508); aspartate aminotransferase: yhdR (MUS_0994).
- D-Phenylalanine <=> Phenylpyruvate. D-Phenylalanine + 2-Oxoglutarate <=> Phenylpyruvate + D-Glutamate (R01582, EC 2.6.1.21). Catalysed by D-alanine transaminase: dat (MUS_1006).

## Compounds on the reference map, across all species
Pyruvate; Acetyl-CoA; Succinate; L-Phenylalanine; L-Tyrosine; Acetaldehyde; Succinyl-CoA; Fumarate; Phenylpyruvate; trans-Cinnamate; Benzoyl-CoA; Phenylacetyl-CoA; 2-Hydroxy-2,4-pentadienoate; Phenylacetaldehyde; 4-Hydroxyphenylacetate; 3-(2-Hydroxyphenyl)propanoate; trans-2-Hydroxycinnamate; alpha-Oxo-benzeneacetic acid; 3-Oxoadipyl-CoA; D-Phenylalanine; 2-Phenylacetamide; 2-Hydroxy-3-phenylpropenoate; N-Acetyl-L-phenylalanine; 4-Hydroxy-2-oxopentanoate; 3-(2,3-Dihydroxyphenyl)propanoate; Phenylacetylglutamine; 2-Hydroxy-6-oxonona-2,4-diene-1,9-dioate; Phenethylamine; 3-Hydroxyphenylacetate; Phenylacetylglycine; Phenyllactate; Phenylpropanoate; 2-Hydroxyphenylacetate; Phenylethyl alcohol; 2,6-Dihydroxyphenylacetate; Phenylacetic acid; 3-(3-Hydroxyphenyl)propanoic acid; cis-3-(Carboxy-ethyl)-3,5-cyclo-hexadiene-1,2-diol; trans-3-Hydroxycinnamate; cis-3-(3-Carboxyethenyl)-3,5-cyclohexadiene-1,2-diol; trans-2,3-Dihydroxycinnamate; 2-Hydroxy-6-ketononatrienedioate; 5-Carboxy-2-pentenoyl-CoA; (3S)-3-Hydroxyadipyl-CoA; Phenylglyoxylyl-CoA; 3-Oxo-5,6-dehydrosuberyl-CoA; 3-Oxo-5,6-dehydrosuberyl-CoA semialdehyde; 2-Oxepin-2(3H)-ylideneacetyl-CoA; 2-(1,2-Epoxy-1,2-dihydrophenyl)acetyl-CoA

This pathway is Phenylalanine metabolism - Bacillus velezensis YAU B9601-Y2.
KEGG pathway bqy00360
Class: Metabolism > Amino acid metabolism

## Related pathways
- Glycolysis / Gluconeogenesis; Citrate cycle (TCA cycle); Tyrosine metabolism; Benzoate degradation; Phenylalanine, tyrosine and tryptophan biosynthesis
